Clusters of the STRING functional association network
Organism: Blastomyces parvus

Mixed, incl. PKMTs methylate histone lysines, and Nucleosome: GX51_08331 (Uncharacterized protein); GX51_08270 (SET domain-containing protein); GX51_08211 (Histone-lysine N-methyltransferase SETD2); GX51_08022 (DUF2236 domain-containing protein); GX51_07920 (Uncharacterized protein); GX51_07848 (Uncharacterized protein); GX51_07544 (Histone H2A); GX51_07545 (Histone H2B); GX51_07226 (Histone H4); GX51_06842 (Uncharacterized protein); GX51_06851 (Compass component swd3); GX51_06783 (Chromatin structure-remodeling complex protein RSC7); GX51_06534 (Uncharacterized protein); GX51_06547 (RING-type domain-containing protein); GX51_06309 (Compass component spp1); GX51_05793 (Vacuolar protein-sorting-associated protein 36); GX51_05508 (Uncharacterized protein); GX51_05453 (F-box domain-containing protein); GX51_05408 (Zn(2)-C6 fungal-type domain-containing protein); GX51_05439 (Uncharacterized protein); GX51_05320 (Histone-lysine N-methyltransferase, H3 lysine-4 specific); GX51_05308 (Uncharacterized protein); GX51_05314 (Histone-lysine N-methyltransferase SUV39H); GX51_04736 (Histone-lysine N-methyltransferase, H3 lysine-79 specific); GX51_04549 (Compass component bre2); GX51_04536 (F-box domain-containing protein); GX51_04511 (Uncharacterized protein); GX51_02715 (PH domain-containing protein); GX51_04221 (Uncharacterized protein); GX51_04207 (PHD-type domain-containing protein); GX51_04001 (SET domain-containing protein); GX51_03960 (Uncharacterized protein); GX51_04022 (Uncharacterized protein); GX51_03869 (Histone H3); GX51_04032 (Histone H2A); GX51_03738 (PHD-type domain-containing protein); GX51_03478 (Compass component swd1); GX51_01723 (SET domain-containing protein); GX51_03379 (Histone H3-like centromeric protein cnp1); GX51_02684 (Uncharacterized protein); GX51_02613 (Chromo domain-containing protein); GX51_02518 (Uncharacterized protein); GX51_01943 (VWFA domain-containing protein); GX51_02168 (Histone H1/5); GX51_01944 (Uncharacterized protein); GX51_01387 (Chromobox protein 1); GX51_00996 (Histone-lysine N-methyltransferase SUV420H); GX51_01022 (SET domain-containing protein); GX51_00642 (Histone-lysine N-methyltransferase ASH1L); GX51_00821 (WD_REPEATS_REGION domain-containing protein); GX51_00916 (APH domain-containing protein); GX51_00780 (Compass component sdc1); GX51_00518 (DUF1996 domain-containing protein); GX51_00259 (SET domain-containing protein); GX51_00300 (Uncharacterized protein); GX51_00120 (Uncharacterized protein)
Mixed, incl. PKMTs methylate histone lysines, and Nucleosome: GX51_08331 (Uncharacterized protein); GX51_08270 (SET domain-containing protein); GX51_08211 (Histone-lysine N-methyltransferase SETD2); GX51_08022 (DUF2236 domain-containing protein); GX51_07920 (Uncharacterized protein); GX51_07848 (Uncharacterized protein); GX51_07544 (Histone H2A); GX51_07545 (Histone H2B); GX51_07226 (Histone H4); GX51_06842 (Uncharacterized protein); GX51_06851 (Compass component swd3); GX51_06534 (Uncharacterized protein); GX51_06547 (RING-type domain-containing protein); GX51_06309 (Compass component spp1); GX51_05793 (Vacuolar protein-sorting-associated protein 36); GX51_05453 (F-box domain-containing protein); GX51_05408 (Zn(2)-C6 fungal-type domain-containing protein); GX51_05320 (Histone-lysine N-methyltransferase, H3 lysine-4 specific); GX51_05308 (Uncharacterized protein); GX51_05314 (Histone-lysine N-methyltransferase SUV39H); GX51_04736 (Histone-lysine N-methyltransferase, H3 lysine-79 specific); GX51_04549 (Compass component bre2); GX51_04536 (F-box domain-containing protein); GX51_04511 (Uncharacterized protein); GX51_02715 (PH domain-containing protein); GX51_04221 (Uncharacterized protein); GX51_04207 (PHD-type domain-containing protein); GX51_04001 (SET domain-containing protein); GX51_03960 (Uncharacterized protein); GX51_04022 (Uncharacterized protein); GX51_03869 (Histone H3); GX51_04032 (Histone H2A); GX51_03478 (Compass component swd1); GX51_01723 (SET domain-containing protein); GX51_03379 (Histone H3-like centromeric protein cnp1); GX51_02684 (Uncharacterized protein); GX51_02613 (Chromo domain-containing protein); GX51_02518 (Uncharacterized protein); GX51_01943 (VWFA domain-containing protein); GX51_02168 (Histone H1/5); GX51_01944 (Uncharacterized protein); GX51_01387 (Chromobox protein 1); GX51_00996 (Histone-lysine N-methyltransferase SUV420H); GX51_01022 (SET domain-containing protein); GX51_00642 (Histone-lysine N-methyltransferase ASH1L); GX51_00821 (WD_REPEATS_REGION domain-containing protein); GX51_00916 (APH domain-containing protein); GX51_00780 (Compass component sdc1); GX51_00259 (SET domain-containing protein); GX51_00300 (Uncharacterized protein); GX51_00120 (Uncharacterized protein)
Proteasome subunit: GX51_07886 (26S proteasome regulatory subunit N10); GX51_06859 (Proteasome subunit beta); GX51_06464 (Proteasome subunit beta); GX51_06025 (Proteasome subunit alpha type); GX51_05549 (Proteasome subunit alpha type); GX51_05352 (Proteasome subunit alpha type); GX51_03732 (Proteasome subunit alpha type); GX51_01622 (Proteasome subunit beta); GX51_03081 (20S proteasome subunit beta 2); GX51_02294 (Proteasome subunit alpha type); GX51_01617 (20S proteasome subunit beta 6); GX51_01694 (Proteasome subunit beta type-3); GX51_01702 (Proteasome subunit beta); GX51_01349 (Proteasome subunit alpha type); GX51_00676 (26S proteasome regulatory subunit N5); GX51_00476 (Proteasome subunit alpha type)
Mixed, incl. Histone lysine methylation, and Structural constituent of chromatin: GX51_08331 (Uncharacterized protein); GX51_08270 (SET domain-containing protein); GX51_08211 (Histone-lysine N-methyltransferase SETD2); GX51_08022 (DUF2236 domain-containing protein); GX51_07920 (Uncharacterized protein); GX51_07848 (Uncharacterized protein); GX51_07544 (Histone H2A); GX51_07545 (Histone H2B); GX51_07226 (Histone H4); GX51_06842 (Uncharacterized protein); GX51_06851 (Compass component swd3); GX51_06534 (Uncharacterized protein); GX51_06309 (Compass component spp1); GX51_05453 (F-box domain-containing protein); GX51_05408 (Zn(2)-C6 fungal-type domain-containing protein); GX51_05320 (Histone-lysine N-methyltransferase, H3 lysine-4 specific); GX51_05314 (Histone-lysine N-methyltransferase SUV39H); GX51_04736 (Histone-lysine N-methyltransferase, H3 lysine-79 specific); GX51_04549 (Compass component bre2); GX51_04536 (F-box domain-containing protein); GX51_04511 (Uncharacterized protein); GX51_02715 (PH domain-containing protein); GX51_04221 (Uncharacterized protein); GX51_04207 (PHD-type domain-containing protein); GX51_04001 (SET domain-containing protein); GX51_03869 (Histone H3); GX51_04032 (Histone H2A); GX51_03478 (Compass component swd1); GX51_01723 (SET domain-containing protein); GX51_03379 (Histone H3-like centromeric protein cnp1); GX51_02168 (Histone H1/5); GX51_01944 (Uncharacterized protein); GX51_01387 (Chromobox protein 1); GX51_00996 (Histone-lysine N-methyltransferase SUV420H); GX51_01022 (SET domain-containing protein); GX51_00642 (Histone-lysine N-methyltransferase ASH1L); GX51_00821 (WD_REPEATS_REGION domain-containing protein); GX51_00916 (APH domain-containing protein); GX51_00780 (Compass component sdc1); GX51_00259 (SET domain-containing protein); GX51_00300 (Uncharacterized protein); GX51_00120 (Uncharacterized protein)
Histone lysine methylation, and Structural constituent of chromatin: GX51_08270 (SET domain-containing protein); GX51_08211 (Histone-lysine N-methyltransferase SETD2); GX51_08022 (DUF2236 domain-containing protein); GX51_07920 (Uncharacterized protein); GX51_07848 (Uncharacterized protein); GX51_07544 (Histone H2A); GX51_07545 (Histone H2B); GX51_07226 (Histone H4); GX51_06842 (Uncharacterized protein); GX51_06851 (Compass component swd3); GX51_06309 (Compass component spp1); GX51_05320 (Histone-lysine N-methyltransferase, H3 lysine-4 specific); GX51_05314 (Histone-lysine N-methyltransferase SUV39H); GX51_04736 (Histone-lysine N-methyltransferase, H3 lysine-79 specific); GX51_04549 (Compass component bre2); GX51_04536 (F-box domain-containing protein); GX51_02715 (PH domain-containing protein); GX51_04221 (Uncharacterized protein); GX51_04207 (PHD-type domain-containing protein); GX51_04001 (SET domain-containing protein); GX51_03869 (Histone H3); GX51_04032 (Histone H2A); GX51_03478 (Compass component swd1); GX51_01723 (SET domain-containing protein); GX51_03379 (Histone H3-like centromeric protein cnp1); GX51_02168 (Histone H1/5); GX51_01944 (Uncharacterized protein); GX51_01387 (Chromobox protein 1); GX51_00996 (Histone-lysine N-methyltransferase SUV420H); GX51_01022 (SET domain-containing protein); GX51_00642 (Histone-lysine N-methyltransferase ASH1L); GX51_00821 (WD_REPEATS_REGION domain-containing protein); GX51_00916 (APH domain-containing protein); GX51_00780 (Compass component sdc1); GX51_00259 (SET domain-containing protein); GX51_00120 (Uncharacterized protein)
Histone lysine methylation, and Structural constituent of chromatin: GX51_08211 (Histone-lysine N-methyltransferase SETD2); GX51_08022 (DUF2236 domain-containing protein); GX51_07920 (Uncharacterized protein); GX51_07848 (Uncharacterized protein); GX51_07544 (Histone H2A); GX51_07545 (Histone H2B); GX51_07226 (Histone H4); GX51_06851 (Compass component swd3); GX51_06309 (Compass component spp1); GX51_05320 (Histone-lysine N-methyltransferase, H3 lysine-4 specific); GX51_05314 (Histone-lysine N-methyltransferase SUV39H); GX51_04736 (Histone-lysine N-methyltransferase, H3 lysine-79 specific); GX51_04549 (Compass component bre2); GX51_04536 (F-box domain-containing protein); GX51_02715 (PH domain-containing protein); GX51_04001 (SET domain-containing protein); GX51_03869 (Histone H3); GX51_04032 (Histone H2A); GX51_03478 (Compass component swd1); GX51_01723 (SET domain-containing protein); GX51_03379 (Histone H3-like centromeric protein cnp1); GX51_02168 (Histone H1/5); GX51_01944 (Uncharacterized protein); GX51_01387 (Chromobox protein 1); GX51_00996 (Histone-lysine N-methyltransferase SUV420H); GX51_01022 (SET domain-containing protein); GX51_00642 (Histone-lysine N-methyltransferase ASH1L); GX51_00821 (WD_REPEATS_REGION domain-containing protein); GX51_00916 (APH domain-containing protein); GX51_00780 (Compass component sdc1); GX51_00259 (SET domain-containing protein)
Proteasome subunit: GX51_06859 (Proteasome subunit beta); GX51_06464 (Proteasome subunit beta); GX51_05549 (Proteasome subunit alpha type); GX51_05352 (Proteasome subunit alpha type); GX51_03732 (Proteasome subunit alpha type); GX51_01622 (Proteasome subunit beta); GX51_03081 (20S proteasome subunit beta 2); GX51_01694 (Proteasome subunit beta type-3); GX51_01702 (Proteasome subunit beta); GX51_00476 (Proteasome subunit alpha type)
Set1C/COMPASS complex, and Structural constituent of chromatin: GX51_08022 (DUF2236 domain-containing protein); GX51_07848 (Uncharacterized protein); GX51_07544 (Histone H2A); GX51_07545 (Histone H2B); GX51_07226 (Histone H4); GX51_06851 (Compass component swd3); GX51_06309 (Compass component spp1); GX51_05320 (Histone-lysine N-methyltransferase, H3 lysine-4 specific); GX51_04549 (Compass component bre2); GX51_02715 (PH domain-containing protein); GX51_03869 (Histone H3); GX51_04032 (Histone H2A); GX51_03478 (Compass component swd1); GX51_01723 (SET domain-containing protein); GX51_02168 (Histone H1/5); GX51_01944 (Uncharacterized protein); GX51_00821 (WD_REPEATS_REGION domain-containing protein); GX51_00916 (APH domain-containing protein); GX51_00780 (Compass component sdc1)
Structural constituent of chromatin, and JmjN domain: GX51_08022 (DUF2236 domain-containing protein); GX51_07848 (Uncharacterized protein); GX51_07544 (Histone H2A); GX51_07545 (Histone H2B); GX51_07226 (Histone H4); GX51_02715 (PH domain-containing protein); GX51_03869 (Histone H3); GX51_04032 (Histone H2A); GX51_01723 (SET domain-containing protein); GX51_02168 (Histone H1/5); GX51_01944 (Uncharacterized protein)
Nucleosome core: GX51_07544 (Histone H2A); GX51_07545 (Histone H2B); GX51_07226 (Histone H4); GX51_03869 (Histone H3); GX51_04032 (Histone H2A)
Set1C/COMPASS complex: GX51_06851 (Compass component swd3); GX51_05320 (Histone-lysine N-methyltransferase, H3 lysine-4 specific); GX51_04549 (Compass component bre2); GX51_03478 (Compass component swd1); GX51_00780 (Compass component sdc1)
SET (Su(var)3-9, Enhancer-of-zeste, Trithorax) domain, and Histone H3: GX51_08211 (Histone-lysine N-methyltransferase SETD2); GX51_07920 (Uncharacterized protein); GX51_05314 (Histone-lysine N-methyltransferase SUV39H); GX51_04736 (Histone-lysine N-methyltransferase, H3 lysine-79 specific); GX51_03379 (Histone H3-like centromeric protein cnp1); GX51_01387 (Chromobox protein 1); GX51_00996 (Histone-lysine N-methyltransferase SUV420H); GX51_01022 (SET domain-containing protein); GX51_00642 (Histone-lysine N-methyltransferase ASH1L); GX51_00259 (SET domain-containing protein)
AWS domain, and Histone-lysine N-methyltransferase activity: GX51_08211 (Histone-lysine N-methyltransferase SETD2); GX51_07920 (Uncharacterized protein); GX51_04736 (Histone-lysine N-methyltransferase, H3 lysine-79 specific); GX51_00996 (Histone-lysine N-methyltransferase SUV420H); GX51_00642 (Histone-lysine N-methyltransferase ASH1L)
Mixed, incl. Fluoride transmembrane transport, and PRC1 complex: GX51_06547 (RING-type domain-containing protein); GX51_05308 (Uncharacterized protein); GX51_04022 (Uncharacterized protein); GX51_02684 (Uncharacterized protein); GX51_02518 (Uncharacterized protein)
Mixed, incl. Response to cytokine, and sno(s)RNA transcription: GX51_07633 (Uncharacterized protein); GX51_08151 (Uncharacterized protein); GX51_06098 (Uncharacterized protein); GX51_05137 (t-SNARE coiled-coil homology domain-containing protein); GX51_02986 (Protein transporter SEC20)
Mixed, incl. SNF2-like, N-terminal domain superfamily, and Ino80 complex: GX51_08127 (Uncharacterized protein); GX51_07764 (Ino eighty subunit 1); GX51_07746 (Uncharacterized protein); GX51_07708 (G domain-containing protein); GX51_07509 (Uncharacterized protein); GX51_07429 (HMG box domain-containing protein); GX51_07181 (Uncharacterized protein); GX51_07056 (INO80 complex subunit C); GX51_07054 (Uncharacterized protein); GX51_06205 (HMG box domain-containing protein); GX51_06034 (Uncharacterized protein); GX51_05904 (Uncharacterized protein); GX51_05492 (Amino_oxidase domain-containing protein); GX51_05473 (Uncharacterized protein); GX51_05263 (C2H2-type domain-containing protein); GX51_05012 (Uncharacterized protein); GX51_04802 (C2H2-type domain-containing protein); GX51_04754 (Zn(2)-C6 fungal-type domain-containing protein); GX51_04631 (Uncharacterized protein); GX51_04595 (Chromodomain-helicase-DNA-binding protein 1); GX51_02854 (Acid phosphatase); GX51_04287 (HMG box domain-containing protein); GX51_04185 (Uncharacterized protein); GX51_04193 (Uncharacterized protein); GX51_04104 (Amine oxidase); GX51_02385 (Uncharacterized protein); GX51_03710 (Uncharacterized protein); GX51_03655 (Velvet domain-containing protein); GX51_03413 (Uncharacterized protein); GX51_01765 (Uncharacterized protein); GX51_01683 (Uncharacterized protein); GX51_03207 (Isochorismatase domain-containing protein); GX51_02882 (Zn(2)-C6 fungal-type domain-containing protein); GX51_02900 (Uncharacterized protein); GX51_02791 (Actin-related protein 8); GX51_02540 (DNA helicase INO80); GX51_02364 (Uncharacterized protein); GX51_02342 (Uncharacterized protein); GX51_02258 (Uncharacterized protein); GX51_02046 (Uncharacterized protein); GX51_01380 (Uncharacterized protein); GX51_01428 (Zn(2)-C6 fungal-type domain-containing protein); GX51_01267 (Uncharacterized protein); GX51_01059 (Uncharacterized protein); GX51_01265 (Uncharacterized protein); GX51_01122 (Uncharacterized protein); GX51_00849 (Lysine-specific histone demethylase 1); GX51_00408 (C2H2-type domain-containing protein); GX51_00318 (Fungal_trans domain-containing protein)
Mixed, incl. SNF2-like, N-terminal domain superfamily, and Ino80 complex: GX51_08127 (Uncharacterized protein); GX51_07764 (Ino eighty subunit 1); GX51_07509 (Uncharacterized protein); GX51_07429 (HMG box domain-containing protein); GX51_07181 (Uncharacterized protein); GX51_07056 (INO80 complex subunit C); GX51_07054 (Uncharacterized protein); GX51_06205 (HMG box domain-containing protein); GX51_06034 (Uncharacterized protein); GX51_05904 (Uncharacterized protein); GX51_05492 (Amino_oxidase domain-containing protein); GX51_05473 (Uncharacterized protein); GX51_05012 (Uncharacterized protein); GX51_04802 (C2H2-type domain-containing protein); GX51_04754 (Zn(2)-C6 fungal-type domain-containing protein); GX51_04631 (Uncharacterized protein); GX51_04595 (Chromodomain-helicase-DNA-binding protein 1); GX51_02854 (Acid phosphatase); GX51_04287 (HMG box domain-containing protein); GX51_04185 (Uncharacterized protein); GX51_04193 (Uncharacterized protein); GX51_04104 (Amine oxidase); GX51_02385 (Uncharacterized protein); GX51_03710 (Uncharacterized protein); GX51_03413 (Uncharacterized protein); GX51_01765 (Uncharacterized protein); GX51_01683 (Uncharacterized protein); GX51_03207 (Isochorismatase domain-containing protein); GX51_02882 (Zn(2)-C6 fungal-type domain-containing protein); GX51_02900 (Uncharacterized protein); GX51_02791 (Actin-related protein 8); GX51_02540 (DNA helicase INO80); GX51_02364 (Uncharacterized protein); GX51_02342 (Uncharacterized protein); GX51_02258 (Uncharacterized protein); GX51_01380 (Uncharacterized protein); GX51_01428 (Zn(2)-C6 fungal-type domain-containing protein); GX51_01267 (Uncharacterized protein); GX51_01059 (Uncharacterized protein); GX51_01265 (Uncharacterized protein); GX51_01122 (Uncharacterized protein); GX51_00849 (Lysine-specific histone demethylase 1); GX51_00408 (C2H2-type domain-containing protein); GX51_00318 (Fungal_trans domain-containing protein)
Mixed, incl. SNF2-like, N-terminal domain superfamily, and Ino80 complex: GX51_07764 (Ino eighty subunit 1); GX51_07509 (Uncharacterized protein); GX51_07429 (HMG box domain-containing protein); GX51_07181 (Uncharacterized protein); GX51_07056 (INO80 complex subunit C); GX51_07054 (Uncharacterized protein); GX51_06205 (HMG box domain-containing protein); GX51_06034 (Uncharacterized protein); GX51_05904 (Uncharacterized protein); GX51_05492 (Amino_oxidase domain-containing protein); GX51_05473 (Uncharacterized protein); GX51_05012 (Uncharacterized protein); GX51_04754 (Zn(2)-C6 fungal-type domain-containing protein); GX51_04631 (Uncharacterized protein); GX51_04595 (Chromodomain-helicase-DNA-binding protein 1); GX51_04287 (HMG box domain-containing protein); GX51_04185 (Uncharacterized protein); GX51_04193 (Uncharacterized protein); GX51_04104 (Amine oxidase); GX51_03710 (Uncharacterized protein); GX51_03413 (Uncharacterized protein); GX51_01683 (Uncharacterized protein); GX51_03207 (Isochorismatase domain-containing protein); GX51_02882 (Zn(2)-C6 fungal-type domain-containing protein); GX51_02900 (Uncharacterized protein); GX51_02791 (Actin-related protein 8); GX51_02540 (DNA helicase INO80); GX51_02364 (Uncharacterized protein); GX51_02342 (Uncharacterized protein); GX51_02258 (Uncharacterized protein); GX51_01428 (Zn(2)-C6 fungal-type domain-containing protein); GX51_01267 (Uncharacterized protein); GX51_01059 (Uncharacterized protein); GX51_01265 (Uncharacterized protein); GX51_01122 (Uncharacterized protein); GX51_00849 (Lysine-specific histone demethylase 1); GX51_00408 (C2H2-type domain-containing protein); GX51_00318 (Fungal_trans domain-containing protein)
Mixed, incl. SNF2-like, N-terminal domain superfamily, and Ino80 complex: GX51_07764 (Ino eighty subunit 1); GX51_07509 (Uncharacterized protein); GX51_07429 (HMG box domain-containing protein); GX51_07056 (INO80 complex subunit C); GX51_07054 (Uncharacterized protein); GX51_06205 (HMG box domain-containing protein); GX51_05904 (Uncharacterized protein); GX51_05492 (Amino_oxidase domain-containing protein); GX51_05473 (Uncharacterized protein); GX51_04754 (Zn(2)-C6 fungal-type domain-containing protein); GX51_04631 (Uncharacterized protein); GX51_04595 (Chromodomain-helicase-DNA-binding protein 1); GX51_04287 (HMG box domain-containing protein); GX51_04185 (Uncharacterized protein); GX51_04193 (Uncharacterized protein); GX51_04104 (Amine oxidase); GX51_03710 (Uncharacterized protein); GX51_03413 (Uncharacterized protein); GX51_02882 (Zn(2)-C6 fungal-type domain-containing protein); GX51_02900 (Uncharacterized protein); GX51_02791 (Actin-related protein 8); GX51_02540 (DNA helicase INO80); GX51_02364 (Uncharacterized protein); GX51_02342 (Uncharacterized protein); GX51_02258 (Uncharacterized protein); GX51_01428 (Zn(2)-C6 fungal-type domain-containing protein); GX51_01267 (Uncharacterized protein); GX51_01059 (Uncharacterized protein); GX51_01265 (Uncharacterized protein); GX51_01122 (Uncharacterized protein); GX51_00849 (Lysine-specific histone demethylase 1); GX51_00408 (C2H2-type domain-containing protein); GX51_00318 (Fungal_trans domain-containing protein)
Mixed, incl. SNF2-like, N-terminal domain superfamily, and Ino80 complex: GX51_07764 (Ino eighty subunit 1); GX51_07429 (HMG box domain-containing protein); GX51_07056 (INO80 complex subunit C); GX51_07054 (Uncharacterized protein); GX51_06205 (HMG box domain-containing protein); GX51_04754 (Zn(2)-C6 fungal-type domain-containing protein); GX51_04631 (Uncharacterized protein); GX51_04595 (Chromodomain-helicase-DNA-binding protein 1); GX51_04287 (HMG box domain-containing protein); GX51_04185 (Uncharacterized protein); GX51_04193 (Uncharacterized protein); GX51_04104 (Amine oxidase); GX51_03413 (Uncharacterized protein); GX51_02882 (Zn(2)-C6 fungal-type domain-containing protein); GX51_02900 (Uncharacterized protein); GX51_02791 (Actin-related protein 8); GX51_02540 (DNA helicase INO80); GX51_02364 (Uncharacterized protein); GX51_02342 (Uncharacterized protein); GX51_01428 (Zn(2)-C6 fungal-type domain-containing protein); GX51_01267 (Uncharacterized protein); GX51_01059 (Uncharacterized protein); GX51_01265 (Uncharacterized protein); GX51_01122 (Uncharacterized protein); GX51_00849 (Lysine-specific histone demethylase 1); GX51_00408 (C2H2-type domain-containing protein); GX51_00318 (Fungal_trans domain-containing protein)
Mixed, incl. Ino80 complex, and High mobility group box domain: GX51_07764 (Ino eighty subunit 1); GX51_07429 (HMG box domain-containing protein); GX51_07056 (INO80 complex subunit C); GX51_07054 (Uncharacterized protein); GX51_06205 (HMG box domain-containing protein); GX51_04754 (Zn(2)-C6 fungal-type domain-containing protein); GX51_04287 (HMG box domain-containing protein); GX51_03413 (Uncharacterized protein); GX51_02882 (Zn(2)-C6 fungal-type domain-containing protein); GX51_02900 (Uncharacterized protein); GX51_02791 (Actin-related protein 8); GX51_02540 (DNA helicase INO80); GX51_02342 (Uncharacterized protein); GX51_01428 (Zn(2)-C6 fungal-type domain-containing protein); GX51_01122 (Uncharacterized protein); GX51_00849 (Lysine-specific histone demethylase 1); GX51_00318 (Fungal_trans domain-containing protein)
Ino80 complex, and HIRAN domain: GX51_07764 (Ino eighty subunit 1); GX51_07429 (HMG box domain-containing protein); GX51_07056 (INO80 complex subunit C); GX51_07054 (Uncharacterized protein); GX51_02900 (Uncharacterized protein); GX51_02791 (Actin-related protein 8); GX51_02540 (DNA helicase INO80); GX51_01428 (Zn(2)-C6 fungal-type domain-containing protein); GX51_01122 (Uncharacterized protein); GX51_00318 (Fungal_trans domain-containing protein)
Ino80 complex: GX51_07764 (Ino eighty subunit 1); GX51_07056 (INO80 complex subunit C); GX51_07054 (Uncharacterized protein); GX51_02791 (Actin-related protein 8); GX51_02540 (DNA helicase INO80)
SNF2-like, N-terminal domain superfamily, and WHIM1 domain: GX51_04631 (Uncharacterized protein); GX51_04595 (Chromodomain-helicase-DNA-binding protein 1); GX51_04193 (Uncharacterized protein); GX51_02364 (Uncharacterized protein); GX51_01059 (Uncharacterized protein); GX51_01265 (Uncharacterized protein)
Proteasome alpha-type subunit, and 26S proteasome non-ATPase regulatory subunit 4: GX51_07886 (26S proteasome regulatory subunit N10); GX51_06025 (Proteasome subunit alpha type); GX51_02294 (Proteasome subunit alpha type); GX51_01617 (20S proteasome subunit beta 6); GX51_01349 (Proteasome subunit alpha type); GX51_00676 (26S proteasome regulatory subunit N5)
